Protein lipoylation via endogenous pathway in Cryobacterium lyxosi

Class: Protein modification. Proteins placed by automatic annotation (unreviewed entries).

Sub-pathway: protein N(6)-(lipoyl)lysine from octanoyl-[acyl-carrier-protein]
Step 1 of 2: lipoyl(octanoyl) transferase (EC 2.3.1.181). Genes: lipB (E3T27_09715, A0A4R8ZEZ4)
  octanoyl-[ACP] + L-lysyl-[protein] = N(6)-octanoyl-L-lysyl-[protein] + holo-[ACP] + H(+) [RHEA:17665]
Step 2 of 2: lipoyl synthase (EC 2.8.1.8). Genes: lipA (E3T27_09720, A0A4R8ZG07)
  [[Fe-S] cluster scaffold protein carrying a second [4Fe-4S](2+) cluster] + N(6)-octanoyl-L-lysyl-[protein] + 2 oxidized [2Fe-2S]-[ferredoxin] + 2 S-adenosyl-L-methionine + 4 H(+) = [[Fe-S] cluster scaffold protein] + N(6)-[(R)-dihydrolipoyl]-L-lysyl-[protein] + 4 Fe(3+) + 2 hydrogen sulfide + 2 5'-deoxyadenosine + 2 L-methionine + 2 reduced [2Fe-2S]-[ferredoxin] [RHEA:16585]
